AGORA2 Paraclostridium bifermentans MHMC 14: Vitamin B12 metabolism
Organism: Paraclostridium bifermentans MHMC 14
22 reactions and 12 genes.
Reactions are grouped by the subsystem they have in other AGORA2 strains.

reaction | equation | compartment | EC | gene rule | PMID
ADCYRS: adenosylcobyric acid synthase (glutamine-hydrolysing) | Adenosyl cobyrinate diamide + 4 ATP + 4 L-glutamine + 4 H2O → adenosyl-cobyric acid + 4 ADP + 4 L-glutamate + 4 H+ + 4 phosphate | cytoplasm | 6.3.5.10 | Paraclostridium_bifermentans_MHMC_14__.RAST.CDS.1423 | -
ADCPS1: adenosylcobinamide-phosphate synthase | adenosyl-cobyric acid + 1-Aminopropan-2-ol + ATP → Adenosyl cobinamide + ADP + H+ + phosphate | cytoplasm | 6.3.1.10 | Paraclostridium_bifermentans_MHMC_14__.RAST.CDS.1421 | -
ADOCBIK: Adenosyl cobinamide kinase | Adenosyl cobinamide + ATP → Adenosyl cobinamide phosphate + ADP + H+ | cytoplasm | 2.7.1.156 | Paraclostridium_bifermentans_MHMC_14__.RAST.CDS.1426 | -
ACBIPGT: Adenosyl cobinamide phosphate guanyltransferase | Adenosyl cobinamide phosphate + GTP + H+ → Adenosine-GDP-cobinamide + Diphosphate | cytoplasm | 2.7.1.156 | Paraclostridium_bifermentans_MHMC_14__.RAST.CDS.1426 | -
ADOCBLS: Adenosylcobalamin 5-phosphate synthase | Adenosine-GDP-cobinamide + N1-(alpha-D-ribosyl)-5,6-dimethylbenzimidazole → Adenosylcobalamin + GMP + H+ | cytoplasm | 3.1.3.73 | Paraclostridium_bifermentans_MHMC_14__.RAST.CDS.1425 | -
ADOCBIK2: Adenosyl cobinamide kinase (GTP) | Adenosyl cobinamide + GTP → Adenosyl cobinamide phosphate + GDP + H+ | cytoplasm | 2.7.1.156 | Paraclostridium_bifermentans_MHMC_14__.RAST.CDS.1426 | -
CBIAT: Cobinamide adenyltransferase | ATP + Cobinamide + H+ ⇌ Adenosyl cobinamide + triphosphate(5-) | cytoplasm | 2.5.1.17 | - | -
ADCPS2: adenosylcobinamide-phosphate synthase | adenosyl-cobyric acid + D-1-Aminopropan-2-ol O-phosphate + ATP → Adenosyl cobinamide phosphate + ADP + H+ + phosphate | cytoplasm | 6.3.1.10 | Paraclostridium_bifermentans_MHMC_14__.RAST.CDS.1421 | -
CPC8MM: precorrin-8X methylmutase | cobalt-precorrin 8 ⇌ Cobyrinate | cytoplasm | 5.4.1.2 | Paraclostridium_bifermentans_MHMC_14__.RAST.CDS.1418 | -
CPPPGO2: Oxygen Independent coproporphyrinogen-III oxidase | 2 S-Adenosyl-L-methionine + Coproporphyrinogen III → 2 CO2 + 2 5-Deoxyadenosine + 2 L-methionine + Protoporphyrinogen IX | cytoplasm | 1.3.99.22 | - | -
PC17M: precorrin-3B C17-methyltransferase | S-Adenosyl-L-methionine + Precorrin 3B → S-Adenosyl-L-homocysteine + 3 H+ + Precorrin 4 | cytoplasm | 2.1.1.131 | Paraclostridium_bifermentans_MHMC_14__.RAST.CDS.1412 | -
P1CM: S adenosyl L methionine precorrin 1 C methyltransferase | S-Adenosyl-L-methionine + Precorrin 1 ⇌ S-Adenosyl-L-homocysteine + dihydrosirohydrochlorin | cytoplasm | - | Paraclostridium_bifermentans_MHMC_14__.RAST.CDS.1406 | -
UPP3MT3: S adenosyl L methionine uroporphyrinogen III C methyltransferase | S-Adenosyl-L-methionine + Uroporphyrinogen III ⇌ S-Adenosyl-L-homocysteine + H+ + Precorrin 1 | cytoplasm | - | Paraclostridium_bifermentans_MHMC_14__.RAST.CDS.1406 | -
PC20M: precorrin-2 C20-methyltransferase | S-Adenosyl-L-methionine + dihydrosirohydrochlorin → S-Adenosyl-L-homocysteine + H+ + Precorrin 3 A | cytoplasm | 2.1.1.130 | Paraclostridium_bifermentans_MHMC_14__.RAST.CDS.1409 | -
PC11M: precorrin-4 C11-methyltransferase | S-Adenosyl-L-methionine + Precorrin 4 → S-Adenosyl-L-homocysteine + H+ + Precorrin 5 | cytoplasm | 2.1.1.133 | Paraclostridium_bifermentans_MHMC_14__.RAST.CDS.1414 | -
PC8XM: precorrin-8X methylmutase | H+ + Precorrin 8 → Hydrogenobyrinate | cytoplasm | 5.4.1.2 | Paraclostridium_bifermentans_MHMC_14__.RAST.CDS.1418 | -
RZ5PP: alpha-ribazole 5-phosphate phosphatase | N1-(5-Phospho-alpha-D-ribosyl)-5,6-dimethylbenzimidazole + H2O → phosphate + N1-(alpha-D-ribosyl)-5,6-dimethylbenzimidazole | cytoplasm | 3.1.3.- | Paraclostridium_bifermentans_MHMC_14__.RAST.CDS.1424 | -
SHCHCC2: sirohydrochlorin cobaltochelatase, irreversible | Co2+ + sirohydrochlorin → cobalt-precorrin 2 + H+ | cytoplasm | 4.99.1.3 | Paraclostridium_bifermentans_MHMC_14__.RAST.CDS.1410 | -
CPC2MT: precorrin-2 C20-methyltransferase | S-Adenosyl-L-methionine + cobalt-precorrin 2 → S-Adenosyl-L-homocysteine + cobalt-precorrin 3 + H+ | cytoplasm | 2.1.1.130 | Paraclostridium_bifermentans_MHMC_14__.RAST.CDS.1409 | -
CPC3MT: precorrin-3B C17-methyltransferase | S-Adenosyl-L-methionine + cobalt-precorrin 3 → S-Adenosyl-L-homocysteine + cobalt-precorrin 4 | cytoplasm | 2.1.1.131 | Paraclostridium_bifermentans_MHMC_14__.RAST.CDS.1412 | -
CPC4MT: precorrin-4 C11-methyltransferase | S-Adenosyl-L-methionine + cobalt-precorrin 4 → S-Adenosyl-L-homocysteine + cobalt-precorrin 5 + H+ | cytoplasm | 2.1.1.133 | Paraclostridium_bifermentans_MHMC_14__.RAST.CDS.1414 | -
THRPD: threonine-phosphate decarboxylase | H+ + L-Threonine O-3-phosphate → D-1-Aminopropan-2-ol O-phosphate + CO2 | cytoplasm | 4.1.1.81 | Paraclostridium_bifermentans_MHMC_14__.RAST.CDS.1420 | -